A KEGG organism pathway
Organism: Mycoplasma phocae (Prokaryotes > Bacteria > Mycoplasmatota > Metamycoplasma)
Derived from the reference map by orthology, which does not show that the pathway is active here.

Reactions:
dTMP => dTDP. ATP + dTMP <=> ADP + dTDP (R02094, EC 2.7.4.9). Catalysed by dTMP kinase: tmk (DA803_01545).
UMP <=> UDP. ATP + UMP <=> ADP + UDP (R00158, EC 2.7.4.22). Catalysed by uridylate kinase: DA803_02960.
Uracil => UMP. UMP + Diphosphate <=> Uracil + 5-Phospho-alpha-D-ribose 1-diphosphate (R00966, EC 2.4.2.9). Catalysed by uracil phosphoribosyltransferase: DA803_01875.
Uridine <=> Uracil. Uridine + Orthophosphate <=> Uracil + alpha-D-Ribose 1-phosphate (R01876, EC 2.4.2.2). Catalysed by pyrimidine-nucleoside phosphorylase: DA803_01890.
dUMP => dUDP. ATP + dUMP <=> ADP + dUDP (R02098, EC 2.7.4.9). Catalysed by dTMP kinase: tmk.
Deoxyuridine => dUMP. ATP + Deoxyuridine <=> ADP + dUMP (R02099, EC 2.7.1.21). Catalysed by thymidine kinase: DA803_00540.
Deoxyuridine <=> Uracil. Deoxyuridine + Orthophosphate <=> Uracil + 2-Deoxy-D-ribose 1-phosphate (R02484, EC 2.4.2.2). Catalysed by pyrimidine-nucleoside phosphorylase: DA803_01890.
Thymidine => dTMP. ATP + Thymidine <=> ADP + dTMP (R01567, EC 2.7.1.21). Catalysed by thymidine kinase: DA803_00540.
Thymidine <=> Thymine + 2-Deoxy-D-ribose 1-phosphate. Thymidine + Orthophosphate <=> Thymine + 2-Deoxy-D-ribose 1-phosphate (R01570, EC 2.4.2.2). Catalysed by pyrimidine-nucleoside phosphorylase: DA803_01890.
Cytosine <=> Cytidine. Cytidine + Orthophosphate <=> Cytosine + alpha-D-Ribose 1-phosphate (R02296, EC 2.4.2.2). Catalysed by pyrimidine-nucleoside phosphorylase: DA803_01890.
CMP <=> CDP. ATP + CMP <=> ADP + CDP (R00512, EC 2.7.4.25). Catalysed by CMP/dCMP kinase: cmk (DA803_01330).
dCMP => dUMP. dCMP + H2O <=> dUMP + Ammonia (R01663, EC 3.5.4.12). Catalysed by dCMP deaminase: DA803_00865.
dCMP <=> dCDP. ATP + dCMP <=> ADP + dCDP (R01665, EC 2.7.4.25). Catalysed by CMP/dCMP kinase: cmk.
Deoxycytidine => Deoxyuridine. Deoxycytidine + H2O <=> Deoxyuridine + Ammonia (R02485, EC 3.5.4.5). Catalysed by cytidine deaminase: DA803_00945.
Cytidine => Uridine. Cytidine + H2O <=> Uridine + Ammonia (R01878, EC 3.5.4.5). Catalysed by cytidine deaminase: DA803_00945.
P1,P4-Bis(5'-uridyl) tetraphosphate => UTP. P1,P4-Bis(5'-uridyl) tetraphosphate + H2O <=> UTP + UMP (R00969, EC 3.6.1.17). Catalysed by bis(5'-nucleosidyl)-tetraphosphatase: DA803_01570.
2',3'-Cyclic UMP => 3'-UMP. 2',3'-Cyclic UMP + H2O <=> 3'-UMP (R03538, EC 3.1.4.16). Catalysed by 2',3'-cyclic-nucleotide 2'-phosphodiesterase: DA803_02160.
2',3'-Cyclic CMP => 3'-CMP. 2',3'-Cyclic CMP + H2O <=> 3'-CMP (R03929, EC 3.1.4.16). Catalysed by 2',3'-cyclic-nucleotide 2'-phosphodiesterase: DA803_02160.

This pathway is Pyrimidine metabolism - Mycoplasma phocae.
KEGG pathway mpho00240
Class: Metabolism > Nucleotide metabolism
